Pathway: Intestinal immune network for IgA production - Chelonoidis abingdonii (Abingdon island giant tortoise)
KEGG pathway cabi04672
Organism: Chelonoidis abingdonii (Abingdon island giant tortoise) (Eukaryotes > Animals > Reptiles > Testudines)
Derived from the reference map by orthology, which does not show that the pathway is active here.
Class: Organismal Systems > Immune system

The intestine is the largest lymphoid tissue in the body. One striking feature of intestinal immunity is its ability to generate great amounts of noninflammatory immunoglobulin A (IgA) antibodies that serve as the first line of defense against microorganisms. The basic map of IgA production includes induction of mucosal B cells in the Peyer's patches, circulation through the bloodstream and homing to intestinal mucosa of IgA-commited plasma cells, and local antibody production for export across the intestinal membranes. Multiple cytokines, including TGF-{beta}, IL-10, IL-4, IL-5, and IL-6, are required to promote IgA class switching and terminal differentiation process of the B cells. Secreted IgA promotes immune exclusion by entrapping dietary antigens and microorganisms in the mucus and functions for neutralization of toxins and pathogenic microbes.

[Interactions and regulation (reference wiring, genes placed by orthology)]
- CD80 activates CD28 by binding.
- 116821657 [MHC2] group (116821657 [MHC2], 116821659 [MHC2], 116821668 [MHC2], 116822103 [MHC2], 116830957 [MHC2], 116832413 [MHC2], 116832757 [MHC2], 116835049 [MHC2], 116835058 [MHC2], 116835059 [MHC2], 116836202 [MHC2], 116836203 [MHC2], 116839815 [MHC2]) activates 116817796 [TRAV] by binding.
- TNFSF13 activates TNFRSF13B and TNFRSF17 by binding.
- TNFSF13B activates TNFRSF13B, TNFRSF17 and TNFRSF13C by binding.
- MADCAM1 binds ITGA4/ITGB7.
- CXCL12 binds CXCR4.
- CCL28 binds CCR10.
- CD40LG activates CD40 by binding.
- ICOSLG activates ICOS by binding.
- IL15 binds IL15RA.

[Genes]
- TNFRSF13B (116814811): tumor necrosis factor receptor superfamily member 13B isoform X1 [K05150]
- CXCL12 (116816959): stromal cell-derived factor 1 [K10031]
- ICOS (116817102): inducible T-cell costimulator-like [K06713]
- CD28 (116817106): T-cell-specific surface glycoprotein CD28 [K06470]
- 116817796: T cell receptor alpha chain V region [K10784]
- IL15 (116818230): interleukin-15 isoform X1 [K05433]
- CCR10 (116820375): LOW QUALITY PROTEIN: C-C chemokine receptor type 10 [K04185]
- CD40LG (116820588): CD40 ligand [K03161]
- TNFRSF17 (116821116): tumor necrosis factor receptor superfamily member 17 [K05153]
- 116821657: MHC class II antigen [K06752]
- 116821659: MHC class II antigen [K06752]
- 116821668: MHC class II antigen [K06752]
- 116822103: MHC class II antigen [K06752]
- AICDA (116823840): single-stranded DNA cytosine deaminase isoform X1 [K10989; EC 3.5.4.38]
- CCL28 (116825102): LOW QUALITY PROTEIN: C-C motif chemokine 28 [K05513]
- MADCAM1 (116825864): mucosal addressin cell adhesion molecule 1 isoform X1 [K06779]
- CXCR4 (116825876): C-X-C chemokine receptor type 4 [K04189]
- ITGA4 (116826806): integrin alpha-4 [K06483]
- ITGB7 (116828497): integrin beta-7 [K06590]
- TNFRSF13C (116828743): tumor necrosis factor receptor superfamily member 13C [K05151]
- 116830957: MHC class II antigen [K06752]
- IL6 (116831337): interleukin-6 [K05405]
- PIGR (116832085): polymeric immunoglobulin receptor isoform X1 [K13073]
- IL10 (116832096): interleukin-10 [K05443]
- 116832413: MHC class II antigen [K06752]
- 116832757: MHC class II antigen [K06752]
- TNFSF13B (116833096): tumor necrosis factor ligand superfamily member 13B isoform X1 [K05476]
- CD40 (116833810): tumor necrosis factor receptor superfamily member 5 [K03160]
- TGFB1 (116833884): transforming growth factor beta-1 proprotein isoform X1 [K13375]
- MAP3K14 (116834675): mitogen-activated protein kinase kinase kinase 14 [K04466; EC 2.7.11.25]
- IL15RA (116835047): interleukin-15 receptor subunit alpha [K05074]
- 116835049: MHC class II antigen [K06752]
- 116835058: MHC class II antigen [K06752]
- 116835059: MHC class II antigen [K06752]
- 116836202: MHC class II antigen [K06752]
- 116836203: MHC class II antigen [K06752]
- ICOSLG (116836969): ICOS ligand [K06710]
- 116838157: LOW QUALITY PROTEIN: C-C chemokine receptor type 9-like [K04184]
- 116838180: C-C chemokine receptor type 9-like [K04184]
- CD80 (116839112): T-lymphocyte activation antigen CD80 [K05412]
- TNFSF13 (116839653): tumor necrosis factor ligand superfamily member 13 isoform X1 [K05475]
- 116839815: MHC class II antigen [K06752]

[Compounds on the reference map, across all species]
Retinoate; 9-cis-Retinoic acid
